Organism: Kyrpidia tusciae DSM 2912, genome GCF_000092905.1 (Bacilli); 10 of 12 orthologous groups of one pathway present.

- MetL1, Aspartate kinase (COG0527; EC 2.7.2.4): BTUS_RS03195 (WP_013074687.1, 415 aa), BTUS_RS07805 (WP_013075566.1, 407 aa)
  L-aspartate + ATP = 4-phospho-L-aspartate + ADP
- Asd, Aspartate-semialdehyde dehydrogenase (COG0136; EC 1.2.1.11): BTUS_RS07800 (WP_013075565.1, 346 aa)
  L-aspartate 4-semialdehyde + phosphate + NADP(+) = 4-phospho-L-aspartate + NADPH + H(+)
- DapA, 4-hydroxy-tetrahydrodipicolinate synthase (COG0329; EC 4.3.3.7): BTUS_RS07810 (WP_013075567.1, 292 aa), BTUS_RS07835 (WP_013075572.1, 305 aa), BTUS_RS15330 (WP_013076974.1, 349 aa)
  L-aspartate 4-semialdehyde + pyruvate = (2S,4S)-4-hydroxy-2,3,4,5-tetrahydrodipicolinate + H2O + H(+)
- DapB, 4-hydroxy-tetrahydrodipicolinate reductase (COG0289; EC 1.17.1.8): BTUS_RS08425 (WP_013075686.1, 267 aa)
  (1) (S)-2,3,4,5-tetrahydrodipicolinate + NAD(+) + H2O = (2S,4S)-4-hydroxy-2,3,4,5-tetrahydrodipicolinate + NADH + H(+). (2) (S)-2,3,4,5-tetrahydrodipicolinate + NADP(+) + H2O = (2S,4S)-4-hydroxy-2,3,4,5-tetrahydrodipicolinate + NADPH + H(+)
- DapD, Tetrahydrodipicolinate N-succinyltransferase (COG2171; EC 2.3.1.117): BTUS_RS16240 (WP_013077153.1, 233 aa)
  (S)-2,3,4,5-tetrahydrodipicolinate + succinyl-CoA + H2O = (S)-2-succinylamino-6-oxoheptanedioate + CoA
- AbgB, N-acetyldiaminopimelate deacetylase (COG1473; EC 3.5.1.47): BTUS_RS04580 (WP_013074944.1, 398 aa), BTUS_RS15345 (WP_123809460.1, 396 aa), BTUS_RS16235 (WP_013077152.1, 381 aa)
  N-acetyl-(2S,6S)-2,6-diaminopimelate + H2O = (2S,6S)-2,6-diaminopimelate + acetate
- DapF, Diaminopimelate epimerase (COG0253; EC 5.1.1.7): BTUS_RS07045 (WP_013075416.1, 277 aa)
  (2S,6S)-2,6-diaminopimelate = meso-2,6-diaminopimelate
- LysA, Diaminopimelate decarboxylase (COG0019; EC 4.1.1.20): BTUS_RS01600 (WP_013074383.1, 477 aa), BTUS_RS09135 (WP_013075814.1, 444 aa)
  meso-2,6-diaminopimelate + H(+) = L-lysine + CO2
- ARO8, 2-aminoadipate aminotransferase (COG1167; EC 2.6.1.39): BTUS_RS08285 (WP_013075660.1, 467 aa)
  L-2-aminoadipate + 2-oxoglutarate = 2-oxoadipate + L-glutamate
- LysX, LysW-2-aminoadipate ligase (COG0189; EC 6.3.2.43): BTUS_RS10360 (WP_013076032.1, 328 aa)
  [amino-group carrier protein]-C-terminal-L-glutamate + L-2-aminoadipate + ATP = [amino-group carrier protein]-C-terminal-N-(1,4-dicarboxybutan-1-yl)-L-glutamine + ADP + phosphate + H(+)
Not found in this genome: Lys2b (COG3320), Saccharopine reductase (COG1748)

Pathway or system: Lysine biosynthesis.
